One subsystem of EMBL GEMs Streptomyces virginiae NRRL ISP 5094, a genome-scale metabolic model of Streptomyces virginiae NRRL ISP 5094: 11 reactions and 7 genes.
The model file names no subsystems; reactions are grouped by the subsystem or pathway that their identifiers have in BiGG, VMH, KEGG or MetaCyc, so a group may be only a fragment of its pathway.

1. Murein D,D-carboxypeptidase (murein5p3p) (periplasm), EC 3.4.16.4
   H2O + Two linked disacharide pentapeptide and tripeptide murein units (uncrosslinked, middle of chain) => D-Alanine + Two linked disacharide tetrapeptide and tripeptide murein units (uncrosslinked, middle of chain)  (periplasm)
   Genes: WP_030817559.1 or WP_030896815.1

2. Murein polymerizing transglycosylase
   2 Undecaprenyl-diphospho-N-acetylmuramoyl-(N-acetylglucosamine)-L-ala-D-glu-meso-2,6-diaminopimeloyl-D-ala-D-ala [cytosol] => 2 H+ [cytosol] + 2 Undecaprenyl diphosphate [cytosol] + Two linked disacharide pentapeptide murein units (uncrosslinked, middle of chain) [periplasm]
   Genes: WP_030817482.1 or WP_030899976.1 or WP_045937172.1 or (WP_030893986.1 and WP_030899976.1)

3. Murein crosslinking transpeptidase 1A:(A2pm->D-ala) (periplasm)
   Two linked disacharide pentapeptide murein units (uncrosslinked, middle of chain) => D-Alanine + Two disacharide linked murein units, pentapeptide crosslinked tetrapeptide (A2pm->D-ala) (middle of chain)  (periplasm)
   Genes: WP_030819229.1 or WP_030899976.1

4. Murein D,D-carboxypeptidase (murein5px4p) (periplasm), EC 3.4.16.4
   H2O + Two disacharide linked murein units, pentapeptide crosslinked tetrapeptide (A2pm->D-ala) (middle of chain) => D-Alanine + Two disacharide linked murein units, tetrapeptide corsslinked tetrapeptide (A2pm->D-ala) (middle of chain)  (periplasm)
   Genes: WP_030817559.1 or WP_030896815.1

5. Murein crosslinking transpeptidase 1B:(A2pm->A2pm) (periplasm)
   Two linked disacharide pentapeptide murein units (uncrosslinked, middle of chain) => D-Alanyl-D-alanine + Two disacharide linked murein units, pentapeptide corsslinked tripeptide (A2pm->A2pm) (middle of chain)  (periplasm)
   Genes: WP_030819229.1 or WP_030899976.1

6. Murein L,D-carboxypeptidase (murein5px3p) (periplasm), EC 3.4.17.13
   H2O + Two disacharide linked murein units, pentapeptide corsslinked tripeptide (A2pm->A2pm) (middle of chain) => D-Alanyl-D-alanine + Two disacharide linked murein units, tripeptide crosslinked tripeptide (A2pm->A2pm) (middle of chain)  (periplasm)

7. Murein D,D-carboxypeptidase (murein5p5p) (periplasm), EC 3.4.16.4
   H2O + Two linked disacharide pentapeptide murein units (uncrosslinked, middle of chain) => D-Alanine + Two linked disacharide pentapeptide and tetrapeptide murein units (uncrosslinked, middle of chain)  (periplasm)
   Genes: WP_030817559.1 or WP_030896815.1

8. Murein D,D-carboxypeptidase (murein5p4p) (periplasm), EC 3.4.16.4
   H2O + Two linked disacharide pentapeptide and tetrapeptide murein units (uncrosslinked, middle of chain) => D-Alanine + Two linked disacharide tetrapeptide murein units (uncrosslinked, middle of chain)  (periplasm)
   Genes: WP_030817559.1 or WP_030896815.1

9. Murein polymerizing transglycosylase 2 (three linked units)
   Undecaprenyl-diphospho-N-acetylmuramoyl-(N-acetylglucosamine)-L-ala-D-glu-meso-2,6-diaminopimeloyl-D-ala-D-ala [cytosol] + Two linked disacharide pentapeptide murein units (uncrosslinked, middle of chain) [periplasm] => H+ [cytosol] + Undecaprenyl diphosphate [cytosol] + Three linked disacharide pentapeptide murein units (uncrosslinked, middle of chain) [periplasm]
   Genes: WP_030899976.1 or (WP_030893986.1 and WP_030899976.1)

10. Murein crosslinking transpeptidase 1A:(A2pm->D-ala) (periplasm)
   Three linked disacharide pentapeptide murein units (uncrosslinked, middle of chain) => 2 D-Alanine + Three disacharide linked murein units (pentapeptide crosslinked tetrapeptide (A2pm->D-ala) tetrapeptide corsslinked tetrapeptide (A2pm->D-ala)) (middle of chain)  (periplasm)
   Genes: WP_030819229.1 or WP_030899976.1

11. Murein D,D-carboxypeptidase (murein5px4px4p) (periplasm), EC 3.4.16.4
   H2O + Three disacharide linked murein units (pentapeptide crosslinked tetrapeptide (A2pm->D-ala) tetrapeptide corsslinked tetrapeptide (A2pm->D-ala)) (middle of chain) => D-Alanine + Three disacharide linked murein units (tetrapeptide crosslinked tetrapeptide (A2pm->D-ala) & tetrapeptide corsslinked tetrapeptide (A2pm->D-ala)) (middle of chain)  (periplasm)
   Genes: WP_030817559.1 or WP_030896815.1

Genes: WP_030819229.1, WP_030899976.1, WP_030817559.1, WP_030896815.1, WP_030817482.1, WP_045937172.1, WP_030893986.1

Subsystem: Murein Biosynthesis